Organism: Ophiobolus disseminans. Proteins placed by automatic annotation (unreviewed entries).

Sub-pathway: sirohydrochlorin from precorrin-2
Step 1 of 1: precorrin-2 dehydrogenase (EC 1.3.1.76). Genes: CC86DRAFT_108075 (A0A6A6ZJJ2)
  precorrin-2 + NAD(+) = sirohydrochlorin + NADH + 2 H(+) [RHEA:15613]

Pathway: siroheme biosynthesis (porphyrin-containing compound metabolism) in Ophiobolus disseminans.
